Organism: Olea europaea var. sylvestris
Source: Oeuropaea_sylvestrisCyc enzyme list, placed on PMN pathways by enzyme name (computationally predicted pathway/genome database)

Steps:
1. salicylate + UDP-α-D-glucose => salicylate 2-O-β-D-glucoside + UDP + H+ (EC 2.4.1)
   enzyme: salicylate glucosyltransferase, encoded by Oeu050789.1, Oeu054998.1, Oeu015699.1, Oeu015702.1, Oeu062989.1, Oeu062988.1, Oeu050313.1, Oeu046796.1, Oeu001768.1, Oeu053856.1, Oeu004700.1

Genes (11): Oeu050789.1, Oeu054998.1, Oeu015699.1, Oeu015702.1, Oeu062989.1, Oeu062988.1, Oeu050313.1, Oeu046796.1, Oeu001768.1, Oeu053856.1, Oeu004700.1

This is the pathway salicylate glucosides biosynthesis IV

Identifier: PWY-6762
Synonyms: SA glucosides biosynthesis IV; salicylate 2-O-β-D-glucoside biosynthesis; salicylic acid glucosides biosynthesis IV; SAG-β-D-glucoside biosynthesis; salicylic acid 2-O-β-D-glucoside biosynthesis
Pathway class: Salicylate Biosynthesis
Evidence in the reference record: experimental
References: PMID 20177744, 18248508

Summary (from the reference record of this pathway):
General Background Salicylic acid (salicylate; SA) is an aromatic compound commonly found throughout the plant kingdom that is also found in some bacteria. In plants SA affects numerous biological and physiological processes, including plant defense (via the systematic acquired resistance system [PMID 15283665, 12873532]), allelopathy, flowering, and stomatal movement. Given its important signaling role, plants often chemically modify SA by attaching glycosyl, methyl, or other groups to SA to alters its activity, volatility, or other properties. In particular, salicylate 2-O-β-D-glucoside (SAG) is believed to be more water-soluble than SA, thus enabling it enter the vacuole more easily via an ABC transporter or a H+-antiporter [PMID 15032822, 15871031]. This process may serve to prevent plants from being over-exposed to active SA and/or may enable the storage of this important signaling compound [PMID 18248508]. Notably, in some species, enzymes that perform this glucosylation are up-regulated as levels of SA rise. About This Pathway A number of plant species have been shown to catalyze the formation of SAG, such as Nicotiana tabacum (tobacco) [PMID 15871031], Populus (poplar) species and hybrids, [PMID 20177744, 17599371], Brassica napus [PMID 19449088], and Oryza sativa (rice) [PMID 12228500]. SAG may be further modified to produce additional salicylate glucosides that differ between species. For example, 2,5-dihydroxybenzoate 2-O-β-D-glucoside is made by Arabidopsis thaliana col (see salicylate glucosides biosynthesis I) [PMID 18248508].
